Fatty acid beta-oxidation in Nitrosococcus oceani ATCC 19707

Class: Lipid metabolism. Proteins placed by automatic annotation (unreviewed entries).

Member: long-chain-acyl-CoA dehydrogenase (EC 1.3.8.8); medium-chain acyl-CoA dehydrogenase (EC 1.3.8.7). Genes: Noc_1735 (Q3JAD9)
  a long-chain 2,3-saturated fatty acyl-CoA + oxidized [electron-transfer flavoprotein] + H(+) = a long-chain (2E)-enoyl-CoA + reduced [electron-transfer flavoprotein] [RHEA:17721]
  a medium-chain 2,3-saturated fatty acyl-CoA + oxidized [electron-transfer flavoprotein] + H(+) = a medium-chain (2E)-enoyl-CoA + reduced [electron-transfer flavoprotein] [RHEA:14477]
Member: 3-hydroxyacyl-CoA dehydrogenase (EC 1.1.1.35). Genes: Noc_1733 (Q3JAE1), Noc_0826 (Q3JCV7)
  a (3S)-3-hydroxyacyl-CoA + NAD(+) = a 3-oxoacyl-CoA + NADH + H(+) [RHEA:22432]
